A KEGG organism pathway
Organism: Saccharomyces eubayanus (Eukaryotes > Fungi > Ascomycetes > Saccharomycetes)
Derived from the reference map by orthology, which does not show that the pathway is active here.

[Reactions]
- Succinate + Quinone => Fumarate + Hydroquinone. Quinone + Succinate <=> Hydroquinone + Fumarate (R02164, EC 1.3.5.1). Catalysed by succinate dehydrogenase (ubiquinone) flavoprotein subunit: DI49_2973, DI49_3232; succinate dehydrogenase (ubiquinone) iron-sulfur subunit: DI49_3492; succinate dehydrogenase (ubiquinone) cytochrome b560 subunit: DI49_3238, DI49_4206; succinate dehydrogenase (ubiquinone) membrane anchor subunit: DI49_3683, DI49_0368.
- Ubiquinone + Succinate <=> Ubiquinol + Fumarate (R13223, EC 1.3.5.1). Catalysed by succinate dehydrogenase (ubiquinone) flavoprotein subunit: DI49_2973, DI49_3232; succinate dehydrogenase (ubiquinone) iron-sulfur subunit: DI49_3492.

[Other genes on the map]
- DI49_3189: ACP1-like protein [K03955]
- DI49_3972: NDI1-like protein [K03885; EC 1.6.5.9]
- DI49_4230: NDE1-like protein [K03885; EC 1.6.5.9]
- DI49_0983: NDE2-like protein [K03885; EC 1.6.5.9]
- DI49_1368: RIP1-like protein [K00411; EC 7.1.1.8]
- DI49_4908: CYT1-like protein [K00413]
- DI49_0133: COR1-like protein [K00414]
- DI49_5635: QCR2-like protein [K00415]
- DI49_1693: QCR6-like protein [K00416]
- DI49_0688: QCR7-like protein [K00417]
- DI49_2861: QCR8-like protein [K00418]
- DI49_2149: QCR9-like protein [K00419]
- DI49_4849: QCR10-like protein [K00420]
- DI49_5293: COX10-like protein [K02257; EC 2.5.1.141]
- DI49_4678: COX5A-like protein [K02263]
- DI49_2456: COX6-like protein [K02264]
- DI49_1791: COX4-like protein [K02265]
- DI49_1788: COX13-like protein [K02266]
- DI49_3567: COX12-like protein [K02267]
- DI49_4340: COX7-like protein [K02269]
- DI49_0997: COX9-like protein [K02269]
- DI49_3895: COX8-like protein [K02272]
- DI49_5331: COX11-like protein [K02258]
- DI49_1549: COX15-like protein [K02259; EC 1.17.99.9]
- DI49_3520: COX17-like protein [K02260]
- DI49_3056: CYC1-like protein [K08738]
- DI49_1354: CYC7-like protein [K08738]
- DI49_0090: ATP1-like protein [K02132]
- DI49_3130: ATP2-like protein [K02133; EC 7.1.2.2]
- DI49_1068: ATP3-like protein [K02136]
- DI49_1050: ATP16-like protein [K02134]
- DI49_5200: ATP15-like protein [K02135]
- DI49_0475: ATP5-like protein [K02137]
- DI49_5383: ATP4-like protein [K02127]
- DI49_3356: ATP7-like protein [K02138]
- DI49_0503: TIM11-like protein [K01549]
- DI49_0554: ATP17-like protein [K02139]
- DI49_5477: ATP20-like protein [K02140]
- DI49_3801: ATP14-like protein [K02141]
- DI49_4008: ATP18-like protein [K02142]
- DI49_2327: ATP19-like protein [K02143]
- DI49_4867: hypothetical protein [K02143]
- DI49_0895: VMA1-like protein [K02145; EC 7.1.2.2]
- DI49_1157: VMA2-like protein [K02147]
- DI49_3293: VMA5-like protein [K02148]
- DI49_1342: VMA8-like protein [K02149]
- DI49_5147: VMA4-like protein [K02150]
- DI49_1983: VMA7-like protein [K02151]
- DI49_5494: VMA13-like protein [K02144]
- DI49_4144: STV1-like protein [K02154]
- DI49_5090: VPH1-like protein [K02154]
- DI49_5234: VMA11-like protein [K02155]
- DI49_1365: VMA3-like protein [K02155]
- DI49_2432: VMA16-like protein [K03661]
- DI49_3940: VMA6-like protein [K02146]
- DI49_0745: VMA9-like protein [K02153]
- DI49_1959: PMA1-like protein [K01535; EC 7.1.2.1]
- DI49_5422: hypothetical protein [K01535; EC 7.1.2.1]
- DI49_4351: PPA2-like protein [K01507; EC 3.6.1.1]
- DI49_0191: IPP1-like protein [K01507; EC 3.6.1.1]

The pathway described above: Oxidative phosphorylation - Saccharomyces eubayanus
KEGG pathway seub00190
Class: Metabolism > Energy metabolism

[Modules complete in this genome]
- Succinate dehydrogenase (ubiquinone) (M00148)
